Pyridoxal 5'-phosphate biosynthesis in Candidatus Aquirickettsiella gammari

Class: Cofactor biosynthesis. Proteins placed by automatic annotation (unreviewed entries).

Member: pyridoxal 5'-phosphate synthase (glutamine hydrolyzing) (EC 4.3.3.6). Genes: pdxS (CFE62_006980, A0A370CHT0)
  aldehydo-D-ribose 5-phosphate + D-glyceraldehyde 3-phosphate + L-glutamine = pyridoxal 5'-phosphate + L-glutamate + phosphate + 3 H2O + H(+) [RHEA:31507]
